EMBL GEMs Pseudosphingobacterium domesticum DSM 18733: Carbohydrates and related molecules
Organism: Pseudosphingobacterium domesticum DSM 18733
5 reactions and 4 genes.
The model file names no subsystems; reactions are grouped by the subsystem or pathway that their identifiers have in BiGG, VMH, KEGG or MetaCyc, so a group may be only a fragment of its pathway.

1. Arabinose reductase, EC 1.1.1.2, 1.1.1.21
   L-Arabinose + H+ + NADPH <=> NADP+ + L Arabinitol  (cytosol)
   Genes: WP_093321067.1

2. FORAMD, EC 3.5.1.49
   H2O + Formamide => Formate + Ammonium  (cytosol)

3. Gluconokinase, EC 2.7.1.12
   ATP + D Gluconate => 6-Phospho-D-gluconate + ADP + H+  (cytosol)
   Genes: WP_093323578.1

4. Alpha N arabinofuranosidase
   3 H2O + Alpha L Arabinan => 3 L-Arabinose  (extracellular space)
   Genes: WP_093326970.1

5. B phosphoglucomutase, EC 5.4.2.6
   Beta D glucose 6 phosphate <=> Beta D Glucose 1 phosphate  (cytosol)
   Genes: WP_093321620.1